Organism: Vanilla planifolia
Source: MapMan bin assignment (PLAZA 5.0)

Subfamily ABCB transporter (21):
HPP92_011725 HPP92_000002 HPP92_025700 HPP92_001180 HPP92_004321 HPP92_013071 HPP92_017307 HPP92_021643 HPP92_026378 HPP92_021057 HPP92_022011 HPP92_001487 HPP92_019346 HPP92_011656 HPP92_002647 HPP92_017306 HPP92_007176 HPP92_004734 HPP92_023009 HPP92_001440 HPP92_021166

Subfamily ABCC transporter (9):
HPP92_000530, HPP92_000662, HPP92_000684, HPP92_005510, HPP92_015868, HPP92_020912, HPP92_021810, HPP92_025223, HPP92_025820

Subfamily ABCD transporter (3):
HPP92_016104, HPP92_021756, HPP92_026769

MapMan bin: Solute transport > primary active transport > ABC superfamily > ABC1 family
Identifier: 24.1.3.1
Parent bin: Solute transport > primary active transport > ABC superfamily
Child terms with annotated genes: Solute transport > primary active transport > ABC superfamily > ABC1 family > subfamily ABCB transporter (21); Solute transport > primary active transport > ABC superfamily > ABC1 family > subfamily ABCC transporter (9); Solute transport > primary active transport > ABC superfamily > ABC1 family > subfamily ABCD transporter (3)
